MapMan bin: Cell cycle organisation > mitosis and meiosis > meiotic recombination > meiotic exit
Species: Sorghum bicolor
Database: MapMan bin assignment (PLAZA 5.0)
Identifier: 13.3.5.6
Parent bin: Cell cycle organisation > mitosis and meiosis > meiotic recombination
Child terms with annotated genes: Cell cycle organisation > mitosis and meiosis > meiotic recombination > meiotic exit > meiotic exit regulator (MS5/TDM1) (2)

Cell cycle organisation > mitosis and meiosis > meiotic recombination > meiotic exit > meiotic exit regulator (MS5/TDM1) (2):
LOC8070911, LOC8074073
